# purine nucleoside phosphorylase deficiency pathway

Organism: Heterocephalus glaber
Source: Rat Genome Database Pathway Ontology annotations
Evidence codes: ISO sequence orthology

A rather rare autosomal recessive immunodeficiency resulting from decreased T-cell function. Disruption of purine nucleoside phosphorylase results in an altered purine salvage pathway.

Genes annotated directly: ISO from SMPDB (36):
- Ada (adenosine deaminase)
- Adcy10 (adenylate cyclase 10)
- Adsl (adenylosuccinate lyase)
- Adss2 (adenylosuccinate synthase 2)
- Ak1 (adenylate kinase 1)
- Ampd1 (adenosine monophosphate deaminase 1)
- Aprt (adenine phosphoribosyltransferase)
- Atad1 (ATPase family AAA domain containing 1)
- Atic (5-aminoimidazole-4-carboxamide ribonucleotide formyltransferase/IMP cyclohydrolase)
- Dguok (deoxyguanosine kinase)
- Entpd5 (ectonucleoside triphosphate diphosphohydrolase 5)
- Entpd8 (ectonucleoside triphosphate diphosphohydrolase 8)
- Gart (phosphoribosylglycinamide formyltransferase, phosphoribosylglycinamide synthetase, phosphoribosylaminoimidazole synthetase)
- Gda (guanine deaminase)
- Gmpr (guanosine monophosphate reductase)
- Gmps (guanosine monophosphate synthase)
- Gucy1a2 (guanylate cyclase 1 soluble subunit alpha 2)
- Gucy1b1 (guanylate cyclase 1 soluble subunit beta 1)
- Guk1 (guanylate kinase 1)
- Hprt1 (hypoxanthine phosphoribosyltransferase 1)
- Impdh1 (inosine monophosphate dehydrogenase 1)
- Itpa (inosine triphosphatase)
- LOC101711466 (cAMP and cAMP-inhibited cGMP 3',5'-cyclic phosphodiesterase 10A)
- LOC101717182 (thioredoxin)
- Nme6 (NME/NM23 nucleoside diphosphate kinase 6)
- Nt5c2 (5'-nucleotidase, cytosolic II)
- Nudt2 (nudix hydrolase 2)
- Nudt5 (nudix hydrolase 5)
- Paics (phosphoribosylaminoimidazole carboxylase and phosphoribosylaminoimidazolesuccinocarboxamide synthase)
- Pfas (phosphoribosylformylglycinamidine synthase)
- Pnp (purine nucleoside phosphorylase)
- Ppat (phosphoribosyl pyrophosphate amidotransferase)
- Prps1l1 (phosphoribosyl pyrophosphate synthetase 1 like 1)
- Rrm1 (ribonucleotide reductase catalytic subunit M1)
- Rrm2 (ribonucleotide reductase regulatory subunit M2)
- Xdh (xanthine dehydrogenase)

Identifier: PW:0001777
Synonyms: deficiency of inosine phosphorylase pathway; PNP deficiency pathway
Parent terms: is a inborn error of purine-pyrimidine metabolism pathway
